L-methionine biosynthesis via salvage pathway in Segatella salivae DSM 15606

Class: Amino-acid biosynthesis. Proteins placed by automatic annotation (unreviewed entries).

Other members. Genes: mtnN (HMPREF9420_1220, E6MP02)
